Galactose metabolism in Sodalis glossinidius str. 'morsitans'

Class: Carbohydrate metabolism. Proteins placed by automatic annotation (unreviewed entries).

Member: UDP-glucose 4-epimerase (EC 5.1.3.2). Genes: SG0897 (Q2NUK3)
  UDP-alpha-D-glucose = UDP-alpha-D-galactose [RHEA:22168]
